Phylloquinone biosynthesis in Planktothrix paucivesiculata PCC 9631

Class: Cofactor biosynthesis. Proteins placed by automatic annotation (unreviewed entries).

Member: o-succinylbenzoate synthase (EC 4.2.1.113). Genes: menC (PL9631_650028, A0A7Z9BZG1)
  (1R,6R)-6-hydroxy-2-succinyl-cyclohexa-2,4-diene-1-carboxylate = 2-succinylbenzoate + H2O [RHEA:10196]
Member: 2-succinyl-5-enolpyruvyl-6-hydroxy-3-cyclohexene-1-carboxylic-acid synthase (EC 2.2.1.9). Genes: menD (PL9631_350014, A0A7Z9DZD7)
  isochorismate + 2-oxoglutarate + H(+) = 5-enolpyruvoyl-6-hydroxy-2-succinyl-cyclohex-3-ene-1-carboxylate + CO2 [RHEA:25593]
Member: 2-succinyl-6-hydroxy-2,4-cyclohexadiene-1-carboxylate synthase (EC 4.2.99.20). Genes: menH (PL9631_650029, A0A7Z9BT58)
  5-enolpyruvoyl-6-hydroxy-2-succinyl-cyclohex-3-ene-1-carboxylate = (1R,6R)-6-hydroxy-2-succinyl-cyclohexa-2,4-diene-1-carboxylate + pyruvate [RHEA:25597]
Member: 1,4-dihydroxy-2-naphthoyl-CoA hydrolase (EC 3.1.2.28). Genes: PL9631_650034 (A0A7Z9BW86)
  1,4-dihydroxy-2-naphthoyl-CoA + H2O = 1,4-dihydroxy-2-naphthoate + CoA + H(+) [RHEA:26309]
Member: 1,4-dihydroxy-2-naphthoyl-CoA synthase (EC 4.1.3.36). Genes: menB (PL9631_940160, A0A7Z9E5I6)
  2-succinylbenzoyl-CoA + H(+) = 1,4-dihydroxy-2-naphthoyl-CoA + H2O [RHEA:26562]
Member: demethylphylloquinol methyltransferase (EC 2.1.1.329). Genes: ubiE (PL9631_600053, A0A7Z9BSZ2)
  demethylphylloquinol + S-adenosyl-L-methionine = phylloquinol + S-adenosyl-L-homocysteine + H(+) [RHEA:40551]
Member: 2-carboxy-1,4-naphthoquinone phytyltransferase (EC 2.5.1.130). Genes: menA (PL9631_650025, A0A7Z9E285)
  2-carboxy-1,4-naphthoquinone + phytyl diphosphate + H(+) = demethylphylloquinone + CO2 + diphosphate [RHEA:47740]
